UDP-alpha-D-xylose biosynthesis in Rhizorhabdus dicambivorans

Class: Nucleotide-sugar biosynthesis. Proteins placed by automatic annotation (unreviewed entries).

Other members. Genes: COO09_21460 (A0A2A4FRA9)
